Pathway: Glutathione metabolism - Lysobacter capsici
KEGG pathway lcp00480
Organism: Lysobacter capsici (Prokaryotes > Bacteria > other Gammaproteobacteria > Lysobacter)
The steps and any description are KEGG's general ones. This genome's genes are matched to them by orthology.
Class: Metabolism > Metabolism of other amino acids

[Glutathione biosynthesis, glutamate => glutathione (module M00118, complete in this genome)]
(1) L-Glutamate => gamma-L-Glutamyl-L-cysteine. ATP + L-Glutamate + L-Cysteine <=> ADP + Orthophosphate + gamma-L-Glutamyl-L-cysteine (R00894, EC 6.3.2.2). Catalysed by glutamate---cysteine ligase: LC55x_0539; glutamate---cysteine ligase / carboxylate-amine ligase: LC55x_3104.
(2) gamma-L-Glutamyl-L-cysteine => Glutathione. ATP + gamma-L-Glutamyl-L-cysteine + Glycine <=> ADP + Orthophosphate + Glutathione (R00497, EC 6.3.2.3). Catalysed by glutathione synthase: gshB (LC55x_4146).

[Further reactions]
5-Oxoproline => L-Glutamate. ATP + 5-Oxoproline + 2 H2O <=> ADP + Orthophosphate + L-Glutamate (R00251, EC 3.5.2.9). Catalysed by 5-oxoprolinase (ATP-hydrolysing) subunit A: LC55x_2072; 5-oxoprolinase (ATP-hydrolysing) subunit C: LC55x_2079.
NADPH + Glutathione disulfide => NADP+ + Glutathione. 2 Glutathione + NADP+ <=> Glutathione disulfide + NADPH + H+ (R00115, EC 1.8.1.7). Catalysed by glutathione reductase (NADPH): LC55x_3715.
Glutathione => Glutathione disulfide. Hydrogen peroxide + 2 Glutathione <=> Glutathione disulfide + 2 H2O (R00274, EC 1.11.1.9). Catalysed by glutathione peroxidase: LC55x_2137, LC55x_2837.
Glutathione => Cys-Gly + L-Glutamate. Glutathione + H2O <=> Cys-Gly + L-Glutamate (R00494, EC 3.4.19.13). Catalysed by gamma-glutamyltranspeptidase / glutathione hydrolase: ggt (LC55x_0173), ggt (LC55x_1710).
Cys-Gly => Glycine + L-Cysteine. Cys-Gly + H2O <=> L-Cysteine + Glycine (R00899, EC 3.4.11.1, 3.4.11.2). Catalysed by leucyl aminopeptidase: LC55x_4336, LC55x_4609; aminopeptidase N: LC55x_3777.
Glutathione + L-Amino acid => (5-L-Glutamyl)-L-amino acid + Cys-Gly. Glutathione + L-Amino acid <=> Cys-Gly + (5-L-Glutamyl)-L-amino acid (R01262, EC 2.3.2.2). Catalysed by gamma-glutamyltranspeptidase / glutathione hydrolase: ggt.
RX + Glutathione => R-S-Glutathione. RX + Glutathione <=> Halide + R-S-Glutathione (R03522, EC 2.5.1.18). Catalysed by glutathione S-transferase: LC55x_0498, bphK (LC55x_0607), LC55x_1795, LC55x_2094, LC55x_2111, LC55x_2166, gst (LC55x_3890), LC55x_4538, LC55x_5535.
R-S-Glutathione => R-S-Cysteinylglycine + L-Glutamate. R-S-Glutathione + H2O <=> R-S-Cysteinylglycine + L-Glutamate (R03916, EC 2.3.2.2). Catalysed by gamma-glutamyltranspeptidase / glutathione hydrolase: ggt.
R-S-Cysteinylglycine => S-Substituted L-cysteine + Glycine. R-S-Cysteinylglycine + H2O <=> S-Substituted L-cysteine + Glycine (R04951, EC 3.4.11.1, 3.4.11.2). Catalysed by leucyl aminopeptidase: LC55x_4336, LC55x_4609; aminopeptidase N: LC55x_3777.
Glutathione => Glutathione disulfide. 2 Glutathione + ROOH <=> Glutathione disulfide + H2O + ROH (R12578, EC 1.11.1.27). Catalysed by glutaredoxin/glutathione-dependent peroxiredoxin: LC55x_2878.
NADP+ => NADPH. Isocitrate + NADP+ <=> 2-Oxoglutarate + CO2 + NADPH + H+ (R00267, EC 1.1.1.42). Catalysed by isocitrate dehydrogenase: icd (LC55x_5693).
NADP+ => NADPH. 6-Phospho-D-gluconate + NADP+ <=> D-Ribulose 5-phosphate + CO2 + NADPH + H+ (R01528, EC 1.1.1.44). Catalysed by 6-phosphogluconate dehydrogenase: gnd (LC55x_4511).
NADP+ => NADPH. beta-D-Glucose 6-phosphate + NADP+ <=> D-Glucono-1,5-lactone 6-phosphate + NADPH + H+ (R02736, EC 1.1.1.363, 1.1.1.49). Catalysed by glucose-6-phosphate 1-dehydrogenase: zwf (LC55x_0151), zwf (LC55x_2934).
Putrescine => Spermidine. S-Adenosylmethioninamine + Putrescine <=> 5'-Methylthioadenosine + Spermidine (R01920, EC 2.5.1.16). Catalysed by spermidine synthase: speE (LC55x_0422).
Cadaverine => Aminopropylcadaverine. S-Adenosylmethioninamine + Cadaverine <=> 5'-Methylthioadenosine + Aminopropylcadaverine (R08359, EC 2.5.1.16). Catalysed by spermidine synthase: speE.

[Compounds on the reference map, across all species]
NADPH; NADP+; Acetyl-CoA; L-Glutamate; Glycine; Glutathione; Ascorbate; L-Ornithine; L-Cysteine; Glutathione disulfide; Putrescine; L-Amino acid; Spermidine; gamma-L-Glutamyl-L-cysteine; Spermine; RX; Cys-Gly; Cadaverine; 5-Oxoproline; Trypanothione; R-S-Glutathione; Trypanothione disulfide; Bis-gamma-glutamylcystine; (5-L-Glutamyl)-L-amino acid; Dehydroascorbate; S-Substituted L-cysteine; S-Substituted N-acetyl-L-cysteine; R-S-Cysteinylglycine; Glutathionylspermidine; Glutathionylspermine; Bis(glutathionyl)spermine; Bis(glutathionyl)spermine disulfide; Aminopropylcadaverine; Glutathionylaminopropylcadaverine; Homotrypanothione; Homotrypanothione disulfide; Tryparedoxin; Tryparedoxin disulfide

[Modules complete in this genome]
Glutathione biosynthesis, glutamate => glutathione (M00118)

[Related pathways]
Arginine biosynthesis; Alanine, aspartate and glutamate metabolism; Cysteine and methionine metabolism; Taurine and hypotaurine metabolism; Cyanoamino acid metabolism
